Organism: Oryza alta
Source: MapMan bin assignment (PLAZA 5.0)

Genes assigned to this bin (2):
- GWHGAZTO080005
- GWHGAZTO030315

MapMan bin: Cytoskeleton organisation > microtubular network > microtubule Tubulin heterodimer formation > gamma-Tubulin Ring Complex (gamma-TuRC) > component GCP2
Identifier: 20.1.2.1.2
Parent bin: Cytoskeleton organisation > microtubular network > microtubule Tubulin heterodimer formation > gamma-Tubulin Ring Complex (gamma-TuRC)
